Pathway: Flagellar assembly - Thioalkalivibrio versutus
KEGG pathway tvr02040
Organism: Thioalkalivibrio versutus (Prokaryotes > Bacteria > other Gammaproteobacteria > Thioalkalivibrio)
Projected from a reference pathway through KEGG orthologs, so not all of it need apply to this organism.
Class: Cellular Processes > Cell motility

Genes:
- TVD_06245: flagellar hook-basal body protein FliE [K02408]
- TVD_06250: flagellar M-ring protein FliF [K02409]
- TVD_06255: flagellar motor switch protein FliG [K02410]
- TVD_06260: flagellar assembly protein FliH [K02411]
- fliI (TVD_06265): ATP synthase [K02412; EC 7.4.2.8]
- TVD_06270: flagellar export protein FliJ [K02413]
- TVD_06275: flagellar hook-length control protein [K02414]
- TVD_00985: flagellar basal body-associated protein FliL [K02415]
- TVD_06280: flagellar basal body-associated protein FliL [K02415]
- TVD_06285: flagellar motor switch protein FliM [K02416]
- TVD_06290: flagellar motor switch protein FliN [K02417]
- TVD_06295: permease [K02418]
- TVD_06300: flagellar biosynthesis protein flip [K02419]
- TVD_06305: flagellar biosynthetic protein FliQ [K02420]
- TVD_06310: flagellar biosynthesis protein FliR [K02421]
- TVD_06320: flagellar biosynthesis protein FlhA [K02400]
- TVD_06315: flagellar biosynthesis protein FlhB [K02401]
- TVD_07925: flagellar basal body P-ring biosynthesis protein FlgA [K02386]
- flgB (TVD_07910): flagellar basal body rod protein FlgB [K02387]
- TVD_07905: flagellar basal body rod protein FlgC [K02388]
- TVD_07900: flagellar hook capping protein [K02389]
- TVD_07895: flagellar hook protein FlgE [K02390]
- TVD_07890: flagellar basal body rod protein FlgF [K02391]
- flgG (TVD_07885): flagellar basal body rod protein FlgG [K02392]
- flgH (TVD_07880): flagellar basal body L-ring protein [K02393]
- TVD_07875: flagellar P-ring protein FlgI [K02394]
- TVD_07870: flagellar rod assembly protein FlgJ [K02395]
- TVD_07865: flagellar hook protein FlgK [K02396]
- TVD_07860: flagellar hook protein [K02397]
- TVD_12035: flagellar motor protein MotB [K21218]
- TVD_07030: flagellin [K02406]
- TVD_08970: flagellin [K02406]
- TVD_07020: flagellar hook-associated protein [K02407]
- TVD_07015: cyclic nucleotide-binding protein [K02422]
- TVD_07010: hypothetical protein [K02423]
- motC (TVD_06360): flagellar motor protein [K02556]
- TVD_06870: chemotaxis protein MotA [K02556]
- TVD_09735: flagellar motor protein MotA [K02556]
- TVD_06365: flagellar motor protein MotD [K02557]
- TVD_06875: flagellar motor protein MotB [K02557]
- TVD_09740: flagellar motor protein MotB [K02557]
- TVD_07930: flagellar biosynthesis anti-sigma factor FlgM [K02398]
- TVD_07935: flagellar biosynthesis protein FlgN [K02399]
- TVD_01745: RNA polymerase subunit sigma-70 [K03086]
- TVD_06235: Fis family transcriptional regulator [K10941]
- TVD_01880: RNA polymerase factor sigma-54 [K03092]
- TVD_06240: Fis family transcriptional regulator [K10943]
- fliA (TVD_06335): flagellar biosynthesis sigma factor [K02405]
